A KEGG organism pathway
Organism: Sulfolobus sp. E11-6 (Prokaryotes > Archaea > Thermoproteota > Sulfolobus)
Genes are placed on KEGG's reference pathway by orthology. The organism may not use every step.

[Reaction sequence 1]
Step 1: D-Fructose 6-phosphate => D-Glucosamine 6-phosphate. L-Glutamine + D-Fructose 6-phosphate <=> L-Glutamate + D-Glucosamine 6-phosphate (R00768, EC 2.6.1.16). Catalysed by glutamine---fructose-6-phosphate transaminase (isomerizing): glmS (GFS33_01505), glmS (GFS33_07480).
Step 2: D-Glucosamine 6-phosphate <=> alpha-D-Glucosamine 1-phosphate. alpha-D-Glucosamine 1-phosphate <=> D-Glucosamine 6-phosphate (R02060, EC 5.4.2.10). Catalysed by phosphogalactosamine/phosphoglucosamine mutase: glmM (GFS33_02395).
Step 3: alpha-D-Glucosamine 1-phosphate => N-Acetyl-alpha-D-glucosamine 1-phosphate. Acetyl-CoA + alpha-D-Glucosamine 1-phosphate <=> CoA + N-Acetyl-alpha-D-glucosamine 1-phosphate (R05332, EC 2.3.1.157). Catalysed by UDP-N-acetylglucosamine diphosphorylase / glucose-1-phosphate thymidylyltransferase / UDP-N-acetylgalactosamine diphosphorylase / glucosamine-1-phosphate N-acetyltransferase / galactosamine-1-phosphate N-acetyltransferase: GFS33_13280.
Step 4: N-Acetyl-alpha-D-glucosamine 1-phosphate => UDP-N-acetyl-alpha-D-glucosamine. UTP + N-Acetyl-alpha-D-glucosamine 1-phosphate <=> Diphosphate + UDP-N-acetyl-alpha-D-glucosamine (R00416, EC 2.7.7.23). Catalysed by UDP-N-acetylglucosamine diphosphorylase / glucose-1-phosphate thymidylyltransferase / UDP-N-acetylgalactosamine diphosphorylase / glucosamine-1-phosphate N-acetyltransferase / galactosamine-1-phosphate N-acetyltransferase: GFS33_13280.

[Reaction sequence 2 (genes listed for only part of it)]
Step 1: D-Fructose 6-phosphate => D-Glucosamine 6-phosphate. Reaction R00768 (glmS), as in step 1 of reaction sequence 1.
Step 2: D-Glucosamine 6-phosphate <=> D-Galactosamine 6-phosphate. Reaction R12220. No gene is listed for this step.
Step 3: D-Galactosamine 6-phosphate <=> alpha-D-Galactosamine 1-phosphate (R12221, EC 5.4.2.13). Catalysed by phosphogalactosamine/phosphoglucosamine mutase: glmM.
Step 4: alpha-D-Galactosamine 1-phosphate => N-Acetyl-alpha-D-galactosamine 1-phosphate. Acetyl-CoA + alpha-D-Galactosamine 1-phosphate <=> CoA + N-Acetyl-alpha-D-galactosamine 1-phosphate (R12242, EC 2.3.1.276). Catalysed by UDP-N-acetylglucosamine diphosphorylase / glucose-1-phosphate thymidylyltransferase / UDP-N-acetylgalactosamine diphosphorylase / glucosamine-1-phosphate N-acetyltransferase / galactosamine-1-phosphate N-acetyltransferase: GFS33_13280.
Step 5: N-Acetyl-alpha-D-galactosamine 1-phosphate <=> UDP-N-acetyl-D-galactosamine. UTP + N-Acetyl-alpha-D-galactosamine 1-phosphate <=> Diphosphate + UDP-N-acetyl-D-galactosamine (R10183, EC 2.7.7.83). Catalysed by UDP-N-acetylglucosamine diphosphorylase / glucose-1-phosphate thymidylyltransferase / UDP-N-acetylgalactosamine diphosphorylase / glucosamine-1-phosphate N-acetyltransferase / galactosamine-1-phosphate N-acetyltransferase: GFS33_13280.

[Reaction sequence 3]
Step 1: D-Fructose 6-phosphate <=> D-Mannose 6-phosphate. D-Mannose 6-phosphate <=> D-Fructose 6-phosphate (R00772, EC 5.3.1.8). Catalysed by glucose/mannose-6-phosphate isomerase: GFS33_09220.
Step 2: D-Mannose 6-phosphate <=> D-Mannose 1-phosphate (R01818, EC 5.4.2.8). Catalysed by phosphomannomutase / phosphoglucomutase: glmM.
Step 3: D-Mannose 1-phosphate <=> GDP-mannose. GTP + D-Mannose 1-phosphate <=> Diphosphate + GDP-mannose (R00885, EC 2.7.7.13). Catalysed by mannose-1-phosphate guanylyltransferase: GFS33_01815.

[Further reactions]
alpha-D-Glucose 6-phosphate <=> D-Glucose 1-phosphate. D-Glucose 1-phosphate <=> alpha-D-Glucose 6-phosphate (R00959, EC 5.4.2.2). Catalysed by phosphomannomutase / phosphoglucomutase: glmM.
UDP-glucose <=> UDP-alpha-D-galactose (R00291, EC 5.1.3.2). Catalysed by UDP-glucose 4-epimerase: GFS33_02630.
N-Acetyl-D-glucosamine 6-phosphate => D-Glucosamine 6-phosphate. N-Acetyl-D-glucosamine 6-phosphate + H2O <=> D-Glucosamine 6-phosphate + Acetate (R02059, EC 3.5.1.25). Catalysed by N-acetylglucosamine-6-phosphate deacetylase: nagA (GFS33_05900).
alpha-D-Glucose 6-phosphate <=> beta-D-Fructose 6-phosphate (R02740, EC 5.3.1.9). Catalysed by glucose/mannose-6-phosphate isomerase: GFS33_09220.
alpha-D-Glucose 6-phosphate <=> D-Fructose 6-phosphate (R13199, EC 5.3.1.9). Catalysed by glucose/mannose-6-phosphate isomerase: GFS33_09220.
D-Glucose 1-phosphate => dTDP-glucose. dTTP + D-Glucose 1-phosphate <=> Diphosphate + dTDP-glucose (R02328, EC 2.7.7.24). Catalysed by UDP-N-acetylglucosamine diphosphorylase / glucose-1-phosphate thymidylyltransferase / UDP-N-acetylgalactosamine diphosphorylase / glucosamine-1-phosphate N-acetyltransferase / galactosamine-1-phosphate N-acetyltransferase: GFS33_13280.
UDP-glucose => UDP-6-sulfoquinovose. UDP-glucose + Sulfite <=> UDP-6-sulfoquinovose + H2O (R05775, EC 3.13.1.1). Catalysed by UDP-sulfoquinovose synthase: GFS33_06350.

This pathway is Amino sugar and nucleotide sugar metabolism - Sulfolobus sp. E11-6.
KEGG pathway sulo00520
Class: Metabolism > Glycan biosynthesis and metabolism

[Modules complete in this genome]
UDP-GlcNAc biosynthesis, prokaryotes, Fru-6P => UDP-GlcNAc (M00909)
UDP-GalNAc biosynthesis, Fru-6P => UDP-GalNAc (M01002)
GDP-Man biosynthesis, Fru-6P => GDP-Man (M01000)
